EMBL GEMs Thiothrix flexilis DSM 14609: Murein Recycling
Organism: Thiothrix flexilis DSM 14609
27 reactions and 24 genes.
The model file names no subsystems; reactions are grouped by the subsystem or pathway that their identifiers have in BiGG, VMH, KEGG or MetaCyc, so a group may be only a fragment of its pathway.

1. D-alanine-D-alanine dipeptidase, EC 3.4.13.22
   D-Alanyl-D-alanine + H2O -> 2 D-Alanine  (cytosol)
   Genes: WP_020558201.1

2. Murein D,D-endopeptidase (murein5px4p) (periplasm)
   H2O + Two disacharide linked murein units, pentapeptide crosslinked tetrapeptide (A2pm->D-ala) (middle of chain) -> Two linked disacharide pentapeptide and tetrapeptide murein units (uncrosslinked, middle of chain)  (periplasm)
   Genes: WP_020561260.1

3. Murein D,D-endopeptidase (murein4px4px4p) (periplasm)
   H2O + Three disacharide linked murein units (tetrapeptide crosslinked tetrapeptide (A2pm->D-ala) & tetrapeptide corsslinked tetrapeptide (A2pm->D-ala)) (middle of chain) -> Three disacharide linked murein units (tetrapeptide crosslinked tetrapeptide (A2pm->D-ala), one uncrosslinked tetrapaptide) (middle of chain)  (periplasm)
   Genes: WP_020561260.1

4. Murein lytic transglycosylase (murein4px4p4p) (periplasm)
   Three disacharide linked murein units (tetrapeptide crosslinked tetrapeptide (A2pm->D-ala), one uncrosslinked tetrapaptide) (middle of chain) -> N-Acetyl-D-glucosamine(anhydrous)N-Acetylmuramyl-tetrapeptide + Two disacharide linked murein units, tetrapeptide corsslinked tetrapeptide (A2pm->D-ala) (middle of chain)  (periplasm)
   Genes: WP_020557961.1 or WP_020559711.1 or WP_020559900.1 or WP_020561060.1 or WP_083915656.1 or WP_083915683.1

5. GlcNAc-anhMurNAc tetrapeptide transport in via proton symport (periplasm)
   N-Acetyl-D-glucosamine(anhydrous)N-Acetylmuramyl-tetrapeptide [periplasm] + H+ [periplasm] -> N-Acetyl-D-glucosamine(anhydrous)N-Acetylmuramyl-tetrapeptide [cytosol] + H+ [cytosol]
   Genes: WP_020560579.1

6. N-Acetyl-D-glucosamine(anhydrous)N-Acetylmuramyl-tetrapeptide amidase
   N-Acetyl-D-glucosamine(anhydrous)N-Acetylmuramyl-tetrapeptide + H2O -> L-alanine-D-glutamate-meso-2,6-diaminoheptanedioate-D-alanine + N-Acetyl-D-glucosamine(anhydrous)N-Acetylmuramic acid  (cytosol)
   Genes: WP_020558659.1 or WP_020560792.1

7. UDP-N-acetylmuramate:L-alanyl-gamma-D-glutamyl-meso-diaminopimelate-D-alanine ligase
   L-alanine-D-glutamate-meso-2,6-diaminoheptanedioate-D-alanine + ATP + UDP-N-acetylmuramate -> ADP + H+ + Phosphate + UDP-N-acetylmuramoyl-L-alanyl-D-gamma-glutamyl-meso-2,6-diaminopimelate-D-alanine  (cytosol)
   Genes: WP_020560327.1

8. UDP-N-acetylmuramoyl-L-alanyl-D-gamma-glutamyl-meso-2,6-diaminopimelate-D-alanine L,D-carboxypeptidase
   H2O + UDP-N-acetylmuramoyl-L-alanyl-D-gamma-glutamyl-meso-2,6-diaminopimelate-D-alanine -> D-Alanine + UDP-N-acetylmuramoyl-L-alanyl-D-gamma-glutamyl-meso-2,6-diaminopimelate  (cytosol)

9. N-Acetyl-D-glucosamine(anhydrous)N-Acetylmuramyl beta -1,4-N-acetylglucosaminidase
   N-Acetyl-D-glucosamine(anhydrous)N-Acetylmuramic acid + H2O -> N-Acetyl-D-glucosamine + 1,6-anhydrous-N-Acetylmuramate  (cytosol)
   Genes: WP_020558363.1 or WP_020559555.1

10. N-acetylglucosamine kinase, EC 2.7.1.59
   N-Acetyl-D-glucosamine + ATP -> N-Acetyl-D-glucosamine 6-phosphate + ADP + H+  (cytosol)

11. 1,6-anhydrous-N-Acetylmuramate kinase
   1,6-anhydrous-N-Acetylmuramate + ATP + H2O -> N-acetylmuramate 6-phosphate + ADP + H+  (cytosol)
   Genes: WP_020560242.1

12. N-Acetyl-D-glucosamine(anhydrous)N-Acetylmuramyl-tetrapeptide beta -1,4-N-acetylglucosaminidase
   N-Acetyl-D-glucosamine(anhydrous)N-Acetylmuramyl-tetrapeptide + H2O -> N-Acetyl-D-glucosamine + 1,6-anhydrous-N-Acetylmuramyl-tetrapeptide  (cytosol)
   Genes: WP_020558363.1 or WP_020559555.1

13. Anhydrous-N-Acetylmuramyl-tetrapeptide amidase
   1,6-anhydrous-N-Acetylmuramyl-tetrapeptide + H2O -> L-alanine-D-glutamate-meso-2,6-diaminoheptanedioate-D-alanine + 1,6-anhydrous-N-Acetylmuramate  (cytosol)
   Genes: WP_020558659.1 or WP_020560792.1

14. Murein D,D-endopeptidase (murein4px4p) (periplasm)
   H2O + Two disacharide linked murein units, tetrapeptide corsslinked tetrapeptide (A2pm->D-ala) (middle of chain) -> Two linked disacharide tetrapeptide murein units (uncrosslinked, middle of chain)  (periplasm)
   Genes: WP_020561260.1

15. Murein lytic transglycosylase (murein4p4p) (periplasm)
   Two linked disacharide tetrapeptide murein units (uncrosslinked, middle of chain) -> 2 N-Acetyl-D-glucosamine(anhydrous)N-Acetylmuramyl-tetrapeptide  (periplasm)
   Genes: WP_020557961.1 or WP_020559711.1 or WP_020559900.1 or WP_020561060.1 or WP_083915656.1 or WP_083915683.1

16. Murein L,D-endopeptidase (murein3px3p) (periplasm)
   H2O + Two disacharide linked murein units, tripeptide crosslinked tripeptide (A2pm->A2pm) (middle of chain) -> Two linked disacharide tripeptide murein units (uncrosslinked, middle of chain)  (periplasm)
   Genes: WP_020558279.1 or WP_020558351.1 or WP_020559407.1 or WP_020559408.1 or WP_020559469.1 or WP_020560241.1 or WP_020560263.1 or WP_020561004.1

17. Murein lytic transglycosylase (murein3p3p) (periplasm)
   Two linked disacharide tripeptide murein units (uncrosslinked, middle of chain) -> 2 N-Acetyl-D-glucosamine(anhydrous)N-Acetylmuramyl-tripeptide  (periplasm)
   Genes: WP_020557961.1 or WP_020559711.1 or WP_020559900.1 or WP_020561060.1 or WP_083915656.1 or WP_083915683.1

18. N-Acetyl-D-glucosamine(anhydrous)N-Acetylmuramyl-tripeptide amidase (periplasm)
   N-Acetyl-D-glucosamine(anhydrous)N-Acetylmuramyl-tripeptide + H2O -> L-alanine-D-glutamate-meso-2,6-diaminoheptanedioate + N-Acetyl-D-glucosamine(anhydrous)N-Acetylmuramic acid  (periplasm)
   Genes: WP_020558208.1 or WP_020560792.1

19. Tripeptide (LalaDgluMdap) transport via ABC system (periplasm)
   ATP [cytosol] + H2O [cytosol] + L-alanine-D-glutamate-meso-2,6-diaminoheptanedioate [periplasm] -> L-alanine-D-glutamate-meso-2,6-diaminoheptanedioate [cytosol] + ADP [cytosol] + H+ [cytosol] + Phosphate [cytosol]

20. UDP-N-acetylmuramate:L-alanyl-gamma-D-glutamyl-meso-diaminopimelate ligase
   L-alanine-D-glutamate-meso-2,6-diaminoheptanedioate + ATP + UDP-N-acetylmuramate -> ADP + H+ + Phosphate + UDP-N-acetylmuramoyl-L-alanyl-D-gamma-glutamyl-meso-2,6-diaminopimelate  (cytosol)
   Genes: WP_020560327.1

21. GlcNAc-anhMurNAc transport in via proton symport (periplasm)
   N-Acetyl-D-glucosamine(anhydrous)N-Acetylmuramic acid [periplasm] + H+ [periplasm] -> N-Acetyl-D-glucosamine(anhydrous)N-Acetylmuramic acid [cytosol] + H+ [cytosol]
   Genes: WP_020560579.1

22. GlcNAc-anhMurNAc tripeptide transport in via proton symport (periplasm)
   N-Acetyl-D-glucosamine(anhydrous)N-Acetylmuramyl-tripeptide [periplasm] + H+ [periplasm] -> N-Acetyl-D-glucosamine(anhydrous)N-Acetylmuramyl-tripeptide [cytosol] + H+ [cytosol]
   Genes: WP_020560579.1

23. N-Acetyl-D-glucosamine(anhydrous)N-Acetylmuramyl-tripeptide amidase
   N-Acetyl-D-glucosamine(anhydrous)N-Acetylmuramyl-tripeptide + H2O -> L-alanine-D-glutamate-meso-2,6-diaminoheptanedioate + N-Acetyl-D-glucosamine(anhydrous)N-Acetylmuramic acid  (cytosol)
   Genes: WP_020558659.1 or WP_020560792.1

24. N-Acetyl-D-glucosamine(anhydrous)N-Acetylmuramyl-tripeptide beta -1,4-N-acetylglucosaminidase
   N-Acetyl-D-glucosamine(anhydrous)N-Acetylmuramyl-tripeptide + H2O -> N-Acetyl-D-glucosamine + 1,6-anhydrous-N-Acetylmuramyl-tripeptide  (cytosol)
   Genes: WP_020558363.1 or WP_020559555.1

25. Anhydrous-N-Acetylmuramyl-tripeptide amidase
   1,6-anhydrous-N-Acetylmuramyl-tripeptide + H2O -> L-alanine-D-glutamate-meso-2,6-diaminoheptanedioate + 1,6-anhydrous-N-Acetylmuramate  (cytosol)
   Genes: WP_020558659.1 or WP_020560792.1

26. Murein L,D-endopeptidase (murein5px3p) (periplasm)
   H2O + Two disacharide linked murein units, pentapeptide corsslinked tripeptide (A2pm->A2pm) (middle of chain) -> Two linked disacharide pentapeptide and tripeptide murein units (uncrosslinked, middle of chain)  (periplasm)
   Genes: WP_020558279.1 or WP_020558351.1 or WP_020559407.1 or WP_020559408.1 or WP_020559469.1 or WP_020560241.1 or WP_020560263.1 or WP_020561004.1

27. Murein lytic transglycosylase (murein4p3p) (periplasm)
   Two linked disacharide tetrapeptide and tripeptide murein units (uncrosslinked, middle of chain) -> N-Acetyl-D-glucosamine(anhydrous)N-Acetylmuramyl-tripeptide + N-Acetyl-D-glucosamine(anhydrous)N-Acetylmuramyl-tetrapeptide  (periplasm)
   Genes: WP_020557961.1 or WP_020559711.1 or WP_020559900.1 or WP_020561060.1 or WP_083915656.1 or WP_083915683.1

Genes: WP_020558659.1, WP_020560792.1, WP_020558208.1, WP_020558363.1, WP_020559555.1, WP_020560579.1, WP_020558201.1, WP_020560242.1, WP_020561260.1, WP_020558279.1, WP_020558351.1, WP_020559407.1, WP_020559408.1, WP_020559469.1, WP_020560241.1, WP_020560263.1, WP_020561004.1, WP_020557961.1, WP_020559711.1, WP_020559900.1, WP_020561060.1, WP_083915656.1, WP_083915683.1, WP_020560327.1